A KEGG organism pathway
Organism: Mugil cephalus (flathead mullet) (Eukaryotes > Animals > Fishes > other Teleostei)
The steps and any description are KEGG's general ones. This genome's genes are matched to them by orthology.

Interactions and regulation (reference wiring, genes placed by orthology)
* Key: -> activation, -| inhibition, => induced expression, =| repressed expression, --- binding, -+- dissociation, ..> indirect effect, -/- lost interaction, ... state change.
* slc8a2b group (slc8a2b, slc8a1b, slc8a2a, slc8a4a, slc8a3, slc8a4b, 125004037 [SLC8A]) is linked to Sodium cation and Calcium cation (relation type not given)
* Calcium cation is linked to plcd1a group (plcd1a, plcd3a, plcd4a, plcd4b, 125010087 [PLCD], 125022998 [PLCD]) and mcu (relation type not given)
* plcd1a group is linked to itpr2 group (itpr2, itpr3, 125006285 [ITPR1], 125007204 [ITPR1]) via D-myo-Inositol 1,4,5-trisphosphate
* plcd1a group is linked to prkcab group (prkcab, prkcaa, prkcbb, prkcg, 125003616 [PRKCB]) via Diacylglycerol
* itpr2 group is linked to Calcium cation (relation type not given)
* prkcab group is linked to Calcium cation (relation type not given)
* chrm3b group (chrm3b, chrm3a, chrm5b, chrm5a, adrb1, adrb2a, adrb3a, drd1a, drd1b, hrh2a, hrh2b, htr5ab, htr6, htr7c, htr7a, adora2ab, adora2aa, adora2b, 125021718 [ADRB2], 125004308 [DRD1], 125022396 [DRD5]) -> gnas/125006078 [GNAS]/124995471 [GNAL]
* gnas/125006078 [GNAS]/124995471 [GNAL] -> adcy2a group (adcy2a, adcy2b, adcy3a, adcy7, adcy8, adcy9a, 125008823 [ADCY1], 125011216 [ADCY1], 124999397 [ADCY3], si:dkey-206f10.1, 125000626 [ADCY8], 124997289 [ADCY9])
* adcy2a group is linked to prkacaa group (prkacaa, prkacab, prkacba, prkacbb) via 3',5'-Cyclic AMP
* atp2b1a group (atp2b1a, atp2b2, atp2b3b, 125006504 [ATP2B], 125014460 [ATP2B]) is linked to Calcium cation (relation type not given)
* stim1a group (stim1a, stim2a, stim2b, 125021477 [STIM1]) -> orai1b/orai2/125011879 [ORAI1]
* orai1b/orai2/125011879 [ORAI1] is linked to Calcium cation (relation type not given)
* The complex of vdac1 group (vdac1, vdac3, 125022202 [VDAC2], zgc:56235) + ppifa/125022243 [PPIF] + slc25a4/slc25a5/si:dkey-251i10.1 is linked to Calcium cation (relation type not given)
* tnnc1a group (tnnc1a, tnnc1b, tnnc2.2, 125019074 [TNNC2]) is linked to Calcium cation (relation type not given)
* cacna1c group (cacna1c, cacna1db, cacna1da, cacna1fa, cacna1fb, 125006895 [CACNA1S]) is linked to Calcium cation (relation type not given)
* cacna1c group -> ryr1b group (ryr1b, ryr2b, ryr2a, ryr3, 125021093 [RYR1], 125023535 [RYR3])
* ryr1b group is linked to Calcium cation (relation type not given)
* cacna1aa group (cacna1aa, cacna1ab, cacna1bb, cacna1ba, cacna1ea, cacna1eb) is linked to Calcium cation (relation type not given)
* cacna1g group (cacna1g, cacna1ia, 124997477 [CACNA1H], 125004483 [CACNA1I]) is linked to Calcium cation (relation type not given)
* grin1a group (grin1a, grin1b, grin2aa, grin2ba, grin2bb, grin2ca, grin2db, grin2da, grin3a, grin3bb, p2rx2, p2rx3b, p2rx3a, p2rx4b, p2rx5, p2rx7, 125021965 [GRIN2C], 125023164 [GRIN3B], 125013606 [P2RX5]) is linked to Calcium cation (relation type not given)
* atp2a2b group (atp2a2b, atp2a1, si:dkey-28b4.8, 125012528 [ATP2A]) is linked to Calcium cation (relation type not given)
* phkg1a group (phkg1a, phkg2, phkb, phka2, phka1a) --- calm3a group (calm3a, calml4b, calm2a, 124998844 [CALM], 125005003 [CALM], 125006593 [CALM], 125024233 [CALM])
* calm3a group -> mylk5 group (mylk5, mylk4b, mylk4a, 125022708 [MYLK]); pde1cb group (pde1cb, pde1a, 124995962 [PDE1], 125006551 [PDE1]); adcy3a group (adcy3a, adcy8, 125008823 [ADCY1], 125011216 [ADCY1], 124999397 [ADCY3], si:dkey-206f10.1, 125000626 [ADCY8])
* calm3a group is linked to Calcium cation (relation type not given)
* calm3a group --- nos1
* ppp3ccb group (ppp3ccb, ppp3cb, ppp3cca, ppp3ca, ppp3r1b, 125020646 [PPP3C], 125018352 [PPP3R]) --- calm3a group
* ppp3ccb group -> nfatc1 group (nfatc1, nfatc2a, nfatc3a, nfatc4, 125016891 [NFATC1], 125006069 [NFATC2], 125014564 [NFATC3]); tfeb (dephosphorylation)
* camk1gb group (camk1gb, camk1da, camk1b, camk1a, camk2d1, camk2b2, camk2d2, camk2b1, camk2g2, camk2a, 125006858 [CAMK1], 125015216 [CAMK1], 125022605 [CAMK2], si:ch73-60h1.1) --- calm3a group
* egf group (egf, tgfa, pdgfab, pdgfc, pdgfd, fgf1a, fgf2, fgf10a, fgf8b, fgf4, fgf7, fgf3, fgf16, fgf20b, fgf18a, fgf24, fgf22, fgf10b, fgf17, fgf5, fgf9, fgf8a, fgf19, fgf21, fgf23, vegfab, vegfba, vegfc, vegfd, ngfb, ngfa, hgfa, hgfb, mst1, gdnfa, 124999936 [PDGFA], 125003850 [PDGFB], 125020970 [FGF1], 124999656 [FGF], 125004331 [FGF], 125008510 [FGF], 125015390 [FGF], 125014373 [FGF23], 125001275 [VEGFC_D], 125012364 [GDNF]) -> egfra group (egfra, erbb2, erbb3b, pdgfra, pdgfrb, fgfr1a, fgfr2, fgfr3, fgfr4, flt1, kdrl, flt4, kdr, ntrk1, ntrk2b, ntrk2a, ntrk3b, met, ret, 125006250 [ERBB3], 125000900 [ERBB4], 125017431 [ERBB4], 125021590 [PDGFRB], 124996417 [FGFR1], si:ch211-167j9.5, 125015523 [NTRK3], 125007258 [MST1R])
* egfra group -> plcg1/plcg2/125009887 [PLCG1]
* plcg1/plcg2/125009887 [PLCG1] is linked to itpr2 group via D-myo-Inositol 1,4,5-trisphosphate
* plcg1/plcg2/125009887 [PLCG1] is linked to prkcab group via Diacylglycerol
* f2r group (f2r, bdkrb1, chrm3b, chrm2a, chrm3a, adra1aa, adra1d, hrh1, htr2cl1, htr2b, htr2aa, agtr1b, grpr, cckbra, cckbrb, cckar, ednraa, ntsr1, tacr1b, tacr1a, tacr2, tacr3a, tacr3l, avpr1aa, oxtra, oxtrb, lhcgr, ptger1c, ptger3, ptgfr, tbxa2r, ptafr, trhr2, trhra, trhrb, ltb4r2b, cysltr1, cysltr3, grm1a, grm1b, grm5b, grm5a, 124996384 [F2R], 125023216 [BDKRB2], 125023232 [BDKRB2], 125023233 [BDKRB2], 125023234 [BDKRB2], 125023870 [BDKRB2], 125023972 [BDKRB2], 125015408 [CHRM2], 124996288 [ADRA1A], 125008422 [ADRA1B], 125021496 [ADRA1B], 125017967 [GRPR], 125010470 [CXCR4], 125018158 [CXCR4], 125014738 [EDNRA], 124999736 [AVPR1A], 125018838 [LHCGR], 124997263 [PTGER1], 125001097 [PTGER1], 125018127 [TRHR]) -> gna14a group (gna14a, 124996503 [GNAQ], 125011983 [GNAQ], 125009101 [GNA11], 125023161 [GNA11], 125009516 [GNA15])
* gna14a group -> plcb1l group (plcb1l, plcb3, plcb2, 124998714 [PLCB], 125018743 [PLCB])
* plcb1l group is linked to itpr2 group via D-myo-Inositol 1,4,5-trisphosphate
* plcb1l group is linked to prkcab group via Diacylglycerol
* 124998206 [IGH] -> plcg1/plcg2/125009887 [PLCG1]
* plce1 is linked to itpr2 group via D-myo-Inositol 1,4,5-trisphosphate
* plce1 is linked to prkcab group via Diacylglycerol
* plce1 is linked to 3',5'-Cyclic AMP (relation type not given)
* 125015399 [PLCZ] is linked to itpr2 group via D-myo-Inositol 1,4,5-trisphosphate
* 125015399 [PLCZ] is linked to prkcab group via Diacylglycerol
* casq1a group (casq1a, casq1b, casq2, 125000798 [CASQ2]) --- the complex of 124999263 [TRDN] + unm_hu7910 + ryr1b group
* ptk2bb/125000744 [PTK2B] is linked to Calcium cation (relation type not given)
* 124996073 [CD38]/125024413 [CD38] is linked to ryr1b group via Cyclic ADP-ribose
* 124996073 [CD38]/125024413 [CD38] is linked to ATP and NADH (relation type not given)
* 124996073 [CD38]/125024413 [CD38] is linked to tpcn1/tpcn2 via Nicotinic acid adenine dinucleotide phosphate
* tpcn1/tpcn2 is linked to Calcium cation (relation type not given)
* 1-Phosphatidyl-1D-myo-inositol 3,5-bisphosphate is linked to tpcn1/tpcn2 and mcoln1b group (mcoln1b, mcoln1a, mcoln2, mcoln3b, mcoln3a) (relation type not given)
* mcoln1b group is linked to Calcium cation (relation type not given)
* itpkb group (itpkb, itpkcb, itpkca, itpka, si:ch73-22a13.3) is linked to Calcium cation (relation type not given)

Genes
* unm_hu7910 (124995579): aspartate beta-hydroxylase [K00476; EC 1.14.11.16]
* phkg1a (125013413): phosphorylase kinase, gamma 1a (muscle) [K00871; EC 2.7.11.19]
* phkg2 (125023032): phosphorylase B kinase gamma catalytic chain, liver/testis isoform [K00871; EC 2.7.11.19]
* mylk5 (124998363): myosin light chain kinase, smooth muscle isoform X1 [K00907; EC 2.7.11.18]
* mylk4b (125009757): myosin light chain kinase 3 isoform X1 [K00907; EC 2.7.11.18]
* mylk4a (125011146): myosin light chain kinase 2, skeletal/cardiac muscle isoform X1 [K00907; EC 2.7.11.18]
* 125022708: myosin-light-chain kinase [K00907; EC 2.7.11.18]
* itpkb (124999123): inositol-trisphosphate 3-kinase B isoform X1 [K00911; EC 2.7.1.127]
* si:ch73-22a13.3 (125008226): inositol-trisphosphate 3-kinase B [K00911; EC 2.7.1.127]
* itpkcb (125013609): inositol-trisphosphate 3-kinase Cb [K00911; EC 2.7.1.127]
* itpkca (125020805): inositol-trisphosphate 3-kinase C [K00911; EC 2.7.1.127]
* itpka (125023448): inositol-trisphosphate 3-kinase A [K00911; EC 2.7.1.127]
* 125009887: phosphatidylinositol phospholipase C, gamma-1 [K01116; EC 3.1.4.11]
* plcg1 (125021358): 1-phosphatidylinositol 4,5-bisphosphate phosphodiesterase gamma-1 [K01116; EC 3.1.4.11]
* 124996073: ADP-ribosyl cyclase 1 [K01242; EC 3.2.2.6, 2.4.99.20]
* 125024413: ADP-ribosyl cyclase 1 [K01242; EC 3.2.2.6, 2.4.99.20]
* 124998844: calmodulin-1 [K02183]
* 125005003: calmodulin-like protein 4 [K02183]
* 125006593: calglandulin-like [K02183]
* calm3a (125013316): calmodulin 3a (phosphorylase kinase, delta) [K02183]
* calml4b (125014343): calmodulin-like protein 4 [K02183]
* calm2a (125018763): calmodulin 2a (phosphorylase kinase, delta) [K02183]
* 125024233: calmodulin-1 [K02183]
* ngfb (125007264): nerve growth factor [K02582]
* ngfa (125011841): neurotrophin-7 [K02582]
* prkcab (124997961): protein kinase C alpha type isoform X1 [K02677; EC 2.7.11.13]
* prkcaa (125004243): protein kinase C, alpha, a isoform X1 [K02677; EC 2.7.11.13]
* ntrk1 (125015712): high affinity nerve growth factor receptor isoform X1 [K03176; EC 2.7.10.1]
* 124996384: coagulation factor II (thrombin) receptor [K03914]
* f2r (125011780): proteinase-activated receptor 1 [K03914]
* 125023216: bradykinin receptor B2 [K03916]
* 125023232: bradykinin receptor B2 [K03916]
* 125023233: bradykinin receptor B2 [K03916]
* 125023234: bradykinin receptor B2 [K03916]
* 125023870: bradykinin receptor B2 [K03916]
* bdkrb1 (125023916): B1 bradykinin receptor [K03916]
* 125023972: bradykinin receptor B2 [K03916]
* chrm3b (125022848): muscarinic acetylcholine receptor M1 [K04129]
* chrm2a (125000372): muscarinic acetylcholine receptor M2a [K04130]
* 125015408: muscarinic acetylcholine receptor M2 [K04130]
* chrm3a (125019286): muscarinic acetylcholine receptor M3 [K04131]
* chrm5b (124999513): muscarinic acetylcholine receptor M5b [K04133]
* chrm5a (125023936): muscarinic acetylcholine receptor M5a [K04133]
* 124996288: alpha-1A adrenergic receptor-like [K04135]
* adra1aa (125011748): adrenoceptor alpha 1Aa [K04135]
* 125008422: alpha-1A adrenergic receptor-like [K04136]
* 125021496: alpha-1A adrenergic receptor-like [K04136]
* adra1d (125000228): alpha-1D adrenergic receptor [K04137]
* adrb1 (125022000): adrenergic receptor beta-1 [K04141]
* adrb2a (125008651): adrenergic receptor beta-2 [K04142]
* 125021718: adrenergic receptor beta-2 [K04142]
* adrb3a (125012851): adrenergic receptor beta-3 [K04143]
* 125004308: dopamine receptor D1 [K04144]
* drd1a (125007689): dopamine receptor D1 [K04144]
* drd1b (125021855): dopamine receptor D1 [K04144]
* hrh1 (125006228): histamine receptor H1 [K04149]
* hrh2a (125008227): histamine receptor H2 [K04150]
* hrh2b (125020796): histamine receptor H2 [K04150]
* htr2cl1 (124997858): 5-hydroxytryptamine receptor 2 [K04157]
* htr2b (125009255): 5-hydroxytryptamine receptor 2 [K04157]
* htr2aa (125017818): 5-hydroxytryptamine receptor 2 [K04157]
* htr5ab (124995742): 5-hydroxytryptamine receptor 5 [K04161]
* htr6 (124998056): 5-hydroxytryptamine receptor 6 [K04162]
* htr7c (125011738): 5-hydroxytryptamine receptor 7 [K04163]
* htr7a (125018593): 5-hydroxytryptamine receptor 7 [K04163]
* agtr1b (124995725): type-1 angiotensin II receptor A [K04166]
* grpr (125005629): gastrin-releasing peptide receptor [K04169]
* 125017967: gastrin-releasing peptide receptor [K04169]
* 125010470: C-X-C chemokine receptor type 4 [K04189]
* 125018158: C-X-C chemokine receptor type 4 [K04189]
* cckbra (125000792): cholecystokinin A receptor [K04194]
* cckbrb (125017247): cholecystokinin A receptor [K04194]
* cckar (125022536): cholecystokinin A receptor [K04194]
* ednraa (125004390): endothelin receptor type Aa [K04197]
* 125014738: endothelin receptor type B-like [K04197]
* ntsr1 (125003601): neurotensin receptor 1 [K04211]
* tacr1b (124996266): tachykinin receptor 1 [K04222]
* tacr1a (125011715): tachykinin receptor 1 [K04222]
* tacr2 (125006003): tachykinin receptor 2 [K04223]
* tacr3a (125000302): tachykinin receptor 3 [K04224]
* tacr3l (125004628): tachykinin receptor 3 [K04224]
* 124999736: arg8-vasotocin receptor-like [K04226]
* avpr1aa (125015548): arginine vasopressin receptor 1Aa [K04226]
* oxtra (125006793): oxytocin receptor [K04229]
* oxtrb (125007178): oxytocin receptor [K04229]
* 125018838: lutropin-choriogonadotropic hormone receptor [K04248]
* lhcgr (125019069): lutropin-choriogonadotropic hormone receptor [K04248]
* 124997263: prostaglandin E receptor 1 [K04258]
* ptger1c (124997620): prostaglandin E receptor 1 [K04258]
* 125001097: prostaglandin E receptor 1 [K04258]
* ptger3 (125009401): prostaglandin E receptor 3 [K04260]
* ptgfr (125009624): prostaglandin F receptor [K04262]
* tbxa2r (125009937): thromboxane A2 receptor [K04264]
* adora2ab (124996265): adenosine A2a receptor B [K04266]
* adora2aa (125011613): adenosine A2a receptor A [K04266]
* adora2b (125020931): adenosine receptor A2b [K04267]
* ptafr (125023134): platelet-activating factor receptor [K04279]
* trhr2 (125014394): thyrotropin-releasing hormone receptor [K04282]
* trhra (125015756): thyrotropin-releasing hormone receptor [K04282]
* 125018127: thyrotropin-releasing hormone receptor [K04282]
* trhrb (125019509): thyrotropin-releasing hormone receptor [K04282]
* ltb4r2b (125010168): leukotriene B4 receptor 2 [K04297]
* cysltr1 (125007720): cysteinyl leukotriene receptor 1 [K04322]
* cysltr3 (125009488): cysteinyl leukotriene receptor 1 [K04322]
* cacna1aa (124998058): voltage-dependent P/Q-type calcium channel subunit alpha-1A isoform X1 [K04344]
* cacna1ab (125002981): calcium channel, voltage-dependent, P/Q type, alpha 1A subunit, b isoform X1 [K04344]
* prkacaa (124997569): protein kinase, cAMP-dependent, catalytic, alpha, genome duplicate a isoform X1 [K04345; EC 2.7.11.11]
* prkacab (125003436): cAMP-dependent protein kinase catalytic subunit alpha [K04345; EC 2.7.11.11]
* prkacba (125008931): protein kinase, cAMP-dependent, catalytic, beta a isoform X1 [K04345; EC 2.7.11.11]
* prkacbb (125010535): protein kinase, cAMP-dependent, catalytic, beta b isoform X1 [K04345; EC 2.7.11.11]
* ppp3ccb (124996560): protein phosphatase 3, catalytic subunit, gamma isozyme, b isoform X1 [K04348; EC 3.1.3.16]
* ppp3cb (125008175): serine/threonine-protein phosphatase 2B catalytic subunit beta isoform isoform X1 [K04348; EC 3.1.3.16]
* ppp3cca (125011822): protein phosphatase 3, catalytic subunit, gamma isozyme, a isoform X1 [K04348; EC 3.1.3.16]
* 125020646: serine/threonine-protein phosphatase 2B catalytic subunit [K04348; EC 3.1.3.16]
* ppp3ca (125021368): serine/threonine-protein phosphatase 2B catalytic subunit alpha isoform isoform X1 [K04348; EC 3.1.3.16]
* egf (125008212): pro-epidermal growth factor [K04357]
* fgf10a (124997147): fibroblast growth factor 10a [K04358]
* 124999656: fibroblast growth factor [K04358]
* 125004331: fibroblast growth factor [K04358]
* fgf8b (125004672): fibroblast growth factor 8b [K04358]
* fgf4 (125004998): fibroblast growth factor 4 [K04358]
* fgf7 (125005105): fibroblast growth factor 7 [K04358]
* fgf3 (125005612): fibroblast growth factor 3 [K04358]
* fgf16 (125007697): fibroblast growth factor 16 [K04358]
* fgf20b (125008350): fibroblast growth factor 20b [K04358]
* 125008510: fibroblast growth factor [K04358]
* fgf18a (125008660): fibroblast growth factor 18a isoform X1 [K04358]
* fgf24 (125008708): fibroblast growth factor 24 isoform X1 [K04358]
* fgf22 (125008938): fibroblast growth factor 22 [K04358]
* fgf10b (125012369): fibroblast growth factor 10b [K04358]
* fgf17 (125012370): fibroblast growth factor 17 isoform X1 [K04358]
* fgf5 (125012419): fibroblast growth factor 5 isoform X1 [K04358]
* 125015390: fibroblast growth factor [K04358]
* fgf9 (125017830): fibroblast growth factor 4A [K04358]
* fgf8a (125018421): fibroblast growth factor 8 isoform X1 [K04358]
* pdgfab (124998222): platelet-derived growth factor alpha polypeptide B [K04359]
* 124999936: platelet-derived growth factor subunit A [K04359]
* ntrk2b (124997035): neurotrophic tyrosine kinase, receptor, type 2b isoform X1 [K04360; EC 2.7.10.1]
* ntrk2a (125011773): neurotrophic tyrosine kinase, receptor, type 2a isoform X1 [K04360; EC 2.7.10.1]
* egfra (125010468): epidermal growth factor receptor [K04361; EC 2.7.10.1]
* 124996417: fibroblast growth factor receptor 1 [K04362; EC 2.7.10.1]
* fgfr1a (125011982): fibroblast growth factor receptor 1-A isoform X1 [K04362; EC 2.7.10.1]
* pdgfra (125009234): platelet-derived growth factor receptor alpha [K04363; EC 2.7.10.1]
* 125016891: nuclear factor of activated T-cells, cytoplasmic 1-like isoform X1 [K04446]
* nfatc1 (125020337): nuclear factor of activated T-cells, cytoplasmic 1 [K04446]
* camk2d1 (124995630): calcium/calmodulin-dependent protein kinase type II delta 1 chain isoform X1 [K04515; EC 2.7.11.17]
* camk2b2 (124996584): calcium/calmodulin-dependent protein kinase (CaM kinase) II [K04515; EC 2.7.11.17]
* camk2d2 (124999990): calcium/calmodulin-dependent protein kinase type II delta 2 chain isoform X1 [K04515; EC 2.7.11.17]
* camk2b1 (125011758): calcium/calmodulin-dependent protein kinase (CaM kinase) II beta 1 isoform X1 [K04515; EC 2.7.11.17]
* camk2g2 (125018708): calcium/calmodulin-dependent protein kinase type II subunit gamma isoform X1 [K04515; EC 2.7.11.17]
* camk2a (125021484): calcium/calmodulin-dependent protein kinase type II subunit alpha [K04515; EC 2.7.11.17]
* 125022605: calcium/calmodulin-dependent protein kinase (CaM kinase) II [K04515; EC 2.7.11.17]
* grm1a (124999070): metabotropic glutamate receptor 1 [K04603]
* grm1b (125023521): metabotropic glutamate receptor 1 [K04603]
* grm5b (125012977): metabotropic glutamate receptor 5 [K04604]
* grm5a (125021749): metabotropic glutamate receptor 5 [K04604]
* 125006078: guanine nucleotide-binding protein G(s) subunit alpha-like isoform X1 [K04632]
* gnas (125013268): guanine nucleotide-binding protein G(s) subunit alpha [K04632]
* 124995471: guanine nucleotide-binding protein G(olf) subunit alpha-like isoform X1 [K04633]
* 124996503: guanine nucleotide-binding protein G(q) subunit alpha-like isoform X1 [K04634]
* 125011983: guanine nucleotide-binding protein G(q) subunit alpha [K04634]
* 125009101: guanine nucleotide-binding protein G(q) subunit alpha isoform X1 [K04635]
* 125023161: guanine nucleotide-binding protein subunit alpha-11-like isoform X1 [K04635]
* gna14a (125011808): guanine nucleotide-binding protein subunit alpha-14 [K04636]
* 125009516: guanine nucleotide-binding protein subunit alpha-15 [K04637]
* cacna1bb (124996628): voltage-dependent N-type calcium channel subunit alpha-1B isoform X1 [K04849]
* cacna1ba (125012214): calcium channel, voltage-dependent, N type, alpha 1B subunit, a isoform X1 [K04849]
* cacna1c (124999862): voltage-dependent L-type calcium channel subunit alpha-1C [K04850]
* cacna1db (124998958): voltage-dependent L-type calcium channel subunit alpha-1D isoform X1 [K04851]
* cacna1da (125006589): calcium channel, voltage-dependent, L type, alpha 1D subunit, a isoform X1 [K04851]
* cacna1ea (125009248): voltage-dependent calcium channel R type alpha-1E [K04852]
* cacna1eb (125010822): voltage-dependent R-type calcium channel subunit alpha-1E isoform X1 [K04852]
* cacna1fa (125000377): voltage-dependent L-type calcium channel subunit alpha-1D [K04853]
* cacna1fb (125008328): calcium channel, voltage-dependent, L type, alpha 1F subunit isoform X1 [K04853]
* cacna1g (125022799): voltage-dependent T-type calcium channel subunit alpha-1G isoform X1 [K04854]
* 124997477: voltage-dependent calcium channel T type alpha-1H [K04855]
* cacna1ia (124997677): voltage-dependent T-type calcium channel subunit alpha-1I isoform X1 [K04856]
* 125004483: voltage-dependent calcium channel T type alpha-1I [K04856]
* 125006895: voltage-dependent calcium channel L type alpha-1S [K04857]
* 125006285: inositol 1,4,5-triphosphate receptor type 1 [K04958]
* 125007204: inositol 1,4,5-triphosphate receptor type 1 [K04958]
* itpr2 (125015051): inositol 1,4,5-trisphosphate receptor type 2 isoform X1 [K04959]
* itpr3 (125008315): inositol 1,4,5-trisphosphate receptor type 3 isoform X1 [K04960]
* ryr1b (125013104): ryanodine receptor 1b isoform X1 [K04961]
* 125021093: ryanodine receptor 1-like isoform X1 [K04961]
* ryr2b (125018843): ryanodine receptor 2 [K04962]
* ryr2a (125022729): ryanodine receptor 2 [K04962]
* ryr3 (124999512): ryanodine receptor 3 [K04963]
* 125023535: ryanodine receptor 3 [K04963]
* mcoln1b (124998331): mucolipin 1 [K04992]
* mcoln1a (125004464): mucolipin 1 [K04992]
* mcoln2 (125009349): mucolipin 2 [K04993]
* mcoln3b (125009610): mucolipin 3 [K04994]
* mcoln3a (125011106): mucolipin 3 [K04994]
* erbb2 (125022253): receptor tyrosine-protein kinase ErbB-2 [K05083; EC 2.7.10.1]
* erbb3b (124996651): receptor tyrosine-protein kinase ErbB-3b isoform X1 [K05084; EC 2.7.10.1]
* 125006250: receptor tyrosine-protein kinase erbB-3 [K05084; EC 2.7.10.1]
* 125000900: receptor tyrosine-protein kinase erbB-4 [K05085; EC 2.7.10.1]
* 125017431: receptor tyrosine-protein kinase erbB-4 [K05085; EC 2.7.10.1]
* pdgfrb (125008222): platelet-derived growth factor receptor beta [K05089; EC 2.7.10.1]
* 125021590: platelet-derived growth factor receptor beta [K05089; EC 2.7.10.1]
* si:ch211-167j9.5 (125013332): fibroblast growth factor receptor 2 [K05093; EC 2.7.10.1]
* fgfr2 (125018476): fibroblast growth factor receptor 2 isoform X1 [K05093; EC 2.7.10.1]
* fgfr3 (125023542): fibroblast growth factor receptor 3 isoform X1 [K05094; EC 2.7.10.1]
* fgfr4 (125021669): fibroblast growth factor receptor 4 [K05095; EC 2.7.10.1]
* flt1 (124995988): vascular endothelial growth factor receptor 1 isoform X1 [K05096; EC 2.7.10.1]
* kdrl (125007942): vascular endothelial growth factor receptor kdr-like [K05096; EC 2.7.10.1]
* flt4 (125007867): vascular endothelial growth factor receptor 3 isoform X1 [K05097; EC 2.7.10.1]
* kdr (125009413): vascular endothelial growth factor receptor 2 [K05098; EC 2.7.10.1]
* met (125014929): hepatocyte growth factor receptor isoform X1 [K05099; EC 2.7.10.1]
* 125007258: macrophage-stimulating protein receptor-like [K05100; EC 2.7.10.1]
* ntrk3b (125005775): neurotrophic tyrosine kinase, receptor type 3 [K05101; EC 2.7.10.1]
* 125015523: neurotrophic tyrosine kinase, receptor type 3 [K05101; EC 2.7.10.1]
* ret (125018405): proto-oncogene tyrosine-protein kinase receptor Ret [K05126; EC 2.7.10.1]
* grin1a (124996406): glutamate receptor ionotropic, NMDA 1 [K05208]
* grin1b (125011911): glutamate receptor ionotropic, NMDA 1 [K05208]
* grin2aa (124997793): glutamate receptor ionotropic, NMDA 2A [K05209]
* grin2ba (124997846): glutamate receptor ionotropic, NMDA 2B [K05210]
* grin2bb (125004410): glutamate receptor ionotropic, NMDA 2B [K05210]
* grin2ca (124997504): glutamate receptor ionotropic, NMDA 2C [K05211]
* 125021965: glutamate receptor ionotropic, NMDA 2C [K05211]
* grin2db (125015973): glutamate receptor ionotropic, NMDA 2D [K05212]
* grin2da (125020473): glutamate receptor ionotropic, NMDA 2D [K05212]
* grin3a (124996285): glutamate receptor ionotropic, NMDA 3A [K05213]
* grin3bb (125009547): glutamate receptor ionotropic, NMDA 3B [K05214]
* 125023164: glutamate receptor ionotropic, NMDA 3B [K05214]
* p2rx2 (125012382): P2X purinoceptor 2 [K05216]
* p2rx3b (125004479): P2X purinoceptor 3 [K05217]
* p2rx3a (125007988): P2X purinoceptor 3 [K05217]
* p2rx4b (125012897): P2X purinoceptor 4 [K05218]
* 125013606: P2X purinoceptor 5 [K05219]
* p2rx5 (125020823): P2X purinoceptor 5 [K05219]
* p2rx7 (125011984): P2X purinoceptor 7 [K05220]
* vegfab (124998818): vascular endothelial growth factor Ab isoform X1 [K05448]
* vegfba (125008365): vascular endothelial growth factor B [K05448]
* 125001275: vascular endothelial growth factor C/D [K05449]
* vegfc (125003653): vascular endothelial growth factor C isoform X1 [K05449]
* vegfd (125005499): vascular endothelial growth factor D isoform X1 [K05449]
* pdgfc (125007620): platelet-derived growth factor C [K05450]
* pdgfd (125013002): platelet-derived growth factor D isoform X1 [K05450]
* gdnfa (124996807): glial cell line-derived neurotrophic factor [K05452]
* 125012364: glial cell derived neurotrophic factor [K05452]
* hgfa (124999725): hepatocyte growth factor a isoform X1 [K05460]
* hgfb (125015538): hepatocyte growth factor [K05460]
* 125022396: D(5)-like dopamine receptor [K05840]
* 125004037: sodium\/calcium exchanger 1-like isoform X1 [K05849]
* slc8a2b (125013438): sodium\/calcium exchanger 2b [K05849]
* slc8a1b (125018537): sodium\/calcium exchanger 1b isoform X1 [K05849]
* slc8a2a (125021155): sodium\/calcium exchanger 2a [K05849]
* slc8a4a (125021392): solute carrier family 8 member 4a [K05849]
* slc8a3 (125023454): sodium\/calcium exchanger 3 isoform X1 [K05849]
* slc8a4b (125023635): solute carrier family 8 member 4b isoform X1 [K05849]
* atp2b1a (124999817): P-type Ca2+ transporter type 2B [K05850; EC 7.2.2.10]
* atp2b2 (125006167): P-type Ca2+ transporter type 2B [K05850; EC 7.2.2.10]
* 125006504: P-type Ca2+ transporter type 2B [K05850; EC 7.2.2.10]
* 125014460: P-type Ca2+ transporter type 2B [K05850; EC 7.2.2.10]
* atp2b3b (125020232): P-type Ca2+ transporter type 2B [K05850; EC 7.2.2.10]
* atp2a2b (124996326): P-type Ca2+ transporter type 2A [K05853; EC 7.2.2.10]
* atp2a1 (124997724): P-type Ca2+ transporter type 2A [K05853; EC 7.2.2.10]
* si:dkey-28b4.8 (125004305): P-type Ca2+ transporter type 2A [K05853; EC 7.2.2.10]
* 125012528: P-type Ca2+ transporter type 2A [K05853; EC 7.2.2.10]
* plcd1a (124995715): 1-phosphatidylinositol 4,5-bisphosphate phosphodiesterase delta-1a isoform X1 [K05857; EC 3.1.4.11]
* plcd3a (124998254): 1-phosphatidylinositol 4,5-bisphosphate phosphodiesterase delta-3-A [K05857; EC 3.1.4.11]
* plcd4a (125000697): 1-phosphatidylinositol 4,5-bisphosphate phosphodiesterase delta-4 [K05857; EC 3.1.4.11]
* 125010087: phosphatidylinositol phospholipase C, delta [K05857; EC 3.1.4.11]
* plcd4b (125017610): 1-phosphatidylinositol 4,5-bisphosphate phosphodiesterase delta-4 [K05857; EC 3.1.4.11]
* 125022998: phosphatidylinositol phospholipase C, delta [K05857; EC 3.1.4.11]
* 124998714: phosphatidylinositol phospholipase C, beta [K05858; EC 3.1.4.11]
* plcb1l (124999051): phosphatidylinositol phospholipase C, beta [K05858; EC 3.1.4.11]
* plcb3 (125008027): 1-phosphatidylinositol 4,5-bisphosphate phosphodiesterase beta-3 [K05858; EC 3.1.4.11]
* 125018743: phosphatidylinositol phospholipase C, beta [K05858; EC 3.1.4.11]
* plcb2 (125023608): 1-phosphatidylinositol 4,5-bisphosphate phosphodiesterase beta-2 [K05858; EC 3.1.4.11]
* plcg2 (125015418): 1-phosphatidylinositol 4,5-bisphosphate phosphodiesterase gamma-2 [K05859; EC 3.1.4.11]
* plce1 (125022327): 1-phosphatidylinositol 4,5-bisphosphate phosphodiesterase epsilon-1 isoform X1 [K05860; EC 3.1.4.11]
* 125015399: phosphatidylinositol phospholipase C, zeta [K05861; EC 3.1.4.11]
* vdac1 (125021054): voltage-dependent anion channel protein 1 [K05862]
* slc25a4 (125004114): ADP\/ATP translocase 1 [K05863]
* slc25a5 (125007900): ADP\/ATP translocase 2 [K05863]
* si:dkey-251i10.1 (125020949): ADP\/ATP translocase 2 [K05863]
* tnnc1a (124996293): troponin C, slow skeletal and cardiac muscles [K05865]
* tnnc1b (125022796): troponin C, slow skeletal and cardiac muscles [K05865]
* si:ch73-60h1.1 (125009788): calcium/calmodulin-dependent protein kinase IV [K05869; EC 2.7.11.17]
* ptk2bb (124998729): focal adhesion kinase 2 [K05871; EC 2.7.10.2]
* 125000744: focal adhesion kinase 2 [K05871; EC 2.7.10.2]
* ppp3r1b (125004148): calcineurin subunit B type 1b [K06268]
* 125018352: serine/threonine-protein phosphatase 2B regulatory subunit [K06268]
* 124998206: immunoglobulin heavy chain [K06856]
* phkb (125005367): phosphorylase B kinase regulatory subunit beta isoform X1 [K07190]
* phka2 (125005765): phosphorylase B kinase regulatory subunit alpha, liver isoform isoform X1 [K07190]
* phka1a (125010810): phosphorylase B kinase regulatory subunit alpha, skeletal muscle isoform isoform X1 [K07190]
* 125008823: adenylate cyclase 1 [K08041; EC 4.6.1.1]
* 125011216: adenylate cyclase 1 [K08041; EC 4.6.1.1]
* adcy2a (125016395): adenylate cyclase type 2 isoform X1 [K08042; EC 4.6.1.1]
* adcy2b (125020520): adenylate cyclase type 2b isoform X1 [K08042; EC 4.6.1.1]
* 124999397: adenylate cyclase 3 [K08043; EC 4.6.1.1]
* adcy3a (125017029): adenylate cyclase type 3 [K08043; EC 4.6.1.1]
* adcy7 (125005160): adenylate cyclase type 7 isoform X1 [K08047; EC 4.6.1.1]
* si:dkey-206f10.1 (124999026): adenylate cyclase 8 [K08048; EC 4.6.1.1]
* 125000626: adenylate cyclase 8 [K08048; EC 4.6.1.1]
* adcy8 (125010885): adenylate cyclase type 8 isoform X1 [K08048; EC 4.6.1.1]
* 124997289: adenylate cyclase 9 [K08049; EC 4.6.1.1]
* adcy9a (125004196): adenylate cyclase type 9 isoform X1 [K08049; EC 4.6.1.1]
* tgfa (125007356): protransforming growth factor alpha isoform X1 [K08774]
* camk1gb (124998064): calcium/calmodulin-dependent protein kinase I [K08794; EC 2.7.11.17]
* camk1da (124999986): calcium/calmodulin-dependent protein kinase I [K08794; EC 2.7.11.17]
* camk1b (125006631): calcium/calmodulin-dependent protein kinase I [K08794; EC 2.7.11.17]
* camk1a (125006797): calcium/calmodulin-dependent protein kinase I [K08794; EC 2.7.11.17]
* 125006858: calcium/calmodulin-dependent protein kinase I [K08794; EC 2.7.11.17]
* 125015216: calcium/calmodulin-dependent protein kinase I [K08794; EC 2.7.11.17]
* ppifa (125018726): peptidyl-prolyl isomerase F (cyclophilin D) [K09565; EC 5.2.1.8]
* 125022243: peptidyl-prolyl isomerase F (cyclophilin D) [K09565; EC 5.2.1.8]
* 125019074: troponin C, skeletal muscle [K12042]
* tnnc2.2 (125019087): troponin C, skeletal muscle [K12042]
* nos1 (125012597): nitric oxide synthase, brain isoform X1 [K13240; EC 1.14.13.39]
* 124995962: calcium/calmodulin-dependent 3',5'-cyclic nucleotide phosphodiesterase [K13755; EC 3.1.4.17]
* 125006551: calcium/calmodulin-dependent 3',5'-cyclic nucleotide phosphodiesterase [K13755; EC 3.1.4.17]
* pde1cb (125010238): calcium/calmodulin-dependent 3',5'-cyclic nucleotide phosphodiesterase 1A isoform X1 [K13755; EC 3.1.4.17]
* pde1a (125017889): calcium/calmodulin-dependent 3',5'-cyclic nucleotide phosphodiesterase 1A [K13755; EC 3.1.4.17]
* tpcn2 (125005987): two pore calcium channel protein 2 [K14077]
* 125022202: voltage-dependent anion-selective channel protein 2-like [K15040]
* zgc:56235 (124996440): voltage-dependent anion channel protein 3 [K15041]
* vdac3 (125011867): voltage-dependent anion channel protein 3 [K15041]
* tfeb (125006727): transcription factor EB isoform X1 [K15590]
* orai1b (124996362): calcium release-activated calcium channel protein 1 [K16056]
* 125011879: calcium release-activated calcium channel protein 1 [K16056]
* orai2 (125021451): calcium release-activated calcium channel protein 2 [K16057]
* stim1a (125013177): stromal interaction molecule 1a isoform X1 [K16059]
* 125021477: stromal interaction molecule 1-like isoform X1 [K16059]
* tpcn1 (125012086): two pore calcium channel protein 1 [K16896]
* nfatc2a (124997056): nuclear factor of activated T-cells, cytoplasmic 2 isoform X1 [K17332]
* 125006069: nuclear factor of activated T-cells, cytoplasmic 2 isoform X1 [K17332]
* nfatc3a (125005964): nuclear factor of activated T-cells, cytoplasmic 3 [K17333]
* 125014564: nuclear factor of activated T-cells, cytoplasmic 3-like isoform X1 [K17333]
* nfatc4 (125011484): nuclear factor of activated T-cells, cytoplasmic 4 [K17334]
* 125003850: platelet-derived growth factor subunit B [K17386]
* stim2a (125004793): stromal interaction molecule 2 [K18196]
* stim2b (125013459): stromal interaction molecule 2 isoform X1 [K18196]
* fgf1a (125008332): putative fibroblast growth factor 1 [K18496]
* 125020970: fibroblast growth factor 1 [K18496]
* fgf2 (125008184): fibroblast growth factor 2 [K18497]
* prkcbb (124997521): protein kinase C beta type isoform X1 [K19662; EC 2.7.11.13]
* 125003616: classical protein kinase C beta type [K19662; EC 2.7.11.13]
* prkcg (125015974): protein kinase C alpha type [K19663; EC 2.7.11.13]
* mcu (125019068): calcium uniporter protein, mitochondrial [K20858]
* fgf23 (124999704): fibroblast growth factor 23 [K22428]
* 125014373: fibroblast growth factor 23 [K22428]
* fgf21 (125022167): fibroblast growth factor 21 [K22429]
* fgf19 (125005650): fibroblast growth factor 19 [K22603]
* mst1 (125007404): hepatocyte growth factor-like protein [K23441]
* 125000798: calsequestrin 2 [K23445]
* casq2 (125018179): calsequestrin 2 [K23445]
* 124999263: triadin [K23449]
* casq1a (125011265): calsequestrin 1 [K23468]
* casq1b (125020151): calsequestrin 1 [K23468]

Name of this pathway: Calcium signaling pathway - Mugil cephalus (flathead mullet)
KEGG pathway mcep04020
Class: Environmental Information Processing > Signal transduction

Ca2+ that enters the cell from the outside is a principal source of signal Ca2+. Entry of Ca2+ is driven by the presence of a large electrochemical gradient across the plasma membrane. Cells use this external source of signal Ca2+ by activating various entry channels with widely different properties. The voltage-operated channels (VOCs) are found in excitable cells and generate the rapid Ca2+ fluxes that control fast cellular processes. There are many other Ca2+-entry channels, such as the receptor-operated channels (ROCs), for example the NMDA (N-methyl-D-aspartate) receptors (NMDARs) that respond to glutamate. There also are second-messenger-operated channels (SMOCs) and store-operated channels (SOCs). The other principal source of Ca2+ for signalling is the internal stores that are located primarily in the endoplasmic/sarcoplasmic reticulum (ER/SR), in which inositol-1,4,5-trisphosphate receptors (IP3Rs) or ryanodine receptors (RYRs) regulate the release of Ca2+. The principal activator of these channels is Ca2+ itself and this process of Ca2+-induced Ca2+ release is central to the mechanism of Ca2+ signalling. Various second messengers or modulators also control the release of Ca2+. IP3, which is generated by pathways using different isoforms of phospholipase C (PLCbeta, delta, epsilon, gamma and zeta), regulates the IP3Rs. Cyclic ADP-ribose (cADPR) releases Ca2+ via RYRs. Nicotinic acid adenine dinucleotide phosphate (NAADP) may activate a distinct Ca2+ release mechanism on separate acidic Ca2+ stores. Ca2+ release via the NAADP-sensitive mechanism may also feedback onto either RYRs or IP3Rs. cADPR and NAADP are generated by CD38. This enzyme might be sensitive to the cellular metabolism, as ATP and NADH inhibit it. The influx of Ca2+ from the environment or release from internal stores causes a very rapid and dramatic increase in cytoplasmic calcium concentration, which has been widely exploited for signal transduction. Some proteins, such as troponin C (TnC) involved in muscle contraction, directly bind to and sense Ca2+. However, in other cases Ca2+ is sensed through intermediate calcium sensors such as calmodulin (CALM).
